Organism: Gossypium aridum. Proteins placed by automatic annotation (unreviewed entries).

Other members. Genes: Goari_023424 (A0A7J8X2Z5), Goari_009653 (A0A7J8XZ42), Goari_000992 (A0A7J8YIE8)

Pathway: sucrose metabolism (glycan biosynthesis) in Gossypium aridum.
